A KEGG organism pathway
Organism: Campylobacter geochelonis (Prokaryotes > Bacteria > Campylobacterota > Campylobacter)
The steps and any description are KEGG's general ones. This genome's genes are matched to them by orthology.

[Reactions]
* Phenylacetic acid => Phenylacetyl-CoA. ATP + Phenylacetic acid + CoA <=> AMP + Diphosphate + Phenylacetyl-CoA (R02539, EC 6.2.1.30). Catalysed by phenylacetate-CoA ligase: paaK (CGEO_0836).
* Phenylpyruvate <=> L-Phenylalanine. L-Phenylalanine + 2-Oxoglutarate <=> Phenylpyruvate + L-Glutamate (R00694, EC 2.6.1.1, 2.6.1.9). Catalysed by aspartate aminotransferase: aspB (CGEO_0994); histidinol-phosphate aminotransferase: hisC (CGEO_0295).
* D-Phenylalanine <=> Phenylpyruvate. D-Phenylalanine + 2-Oxoglutarate <=> Phenylpyruvate + D-Glutamate (R01582, EC 2.6.1.21). Catalysed by D-alanine transaminase: CGEO_1218.

The pathway described above: Phenylalanine metabolism - Campylobacter geochelonis
KEGG pathway cgeo00360
Class: Metabolism > Amino acid metabolism
